Propanoate degradation in Saccharothrix violaceirubra

Class: Organic acid metabolism. Proteins placed by automatic annotation (unreviewed entries).

Member: aconitate hydratase (EC 4.2.1.3). Genes: F4559_002272 (A0A7W7T1P0)
  citrate = D-threo-isocitrate [RHEA:10336]
Member: 3-isopropylmalate dehydratase (EC 4.2.1.33). Genes: leuC (F4559_001228, A0A7W7SZN6)
  (2R,3S)-3-isopropylmalate = (2S)-2-isopropylmalate [RHEA:32287]
